Organism: Cucumis sativus L.
Source: MapMan bin assignment (PLAZA 5.0)

Genes assigned to this bin (1):
- CsaV3_1G041840

MapMan bin: Coenzyme metabolism > molybdenum cofactor biosynthesis > molybdenum ion insertion > bifunctional molybdopterin adenylyltransferase and molybdenumtransferase (CNX1)
Identifier: 7.1.3.1
Parent bin: Coenzyme metabolism > molybdenum cofactor biosynthesis > molybdenum ion insertion
